Ubiquinone biosynthesis in Mesorhizobium zhangyense

Class: Cofactor biosynthesis. Proteins placed by automatic annotation (unreviewed entries).

Member: 4-hydroxybenzoate polyprenyltransferase (EC 2.5.1.39). Genes: ubiA (G6N74_05240, A0A7C9R588)
  all-trans-octaprenyl diphosphate + 4-hydroxybenzoate = 4-hydroxy-3-(all-trans-octaprenyl)benzoate + diphosphate [RHEA:27782]
Member: 2-methoxy-6-polyprenyl-1,4-benzoquinol methylase (EC 2.1.1.201); demethylmenaquinone methyltransferase (EC 2.1.1.163). Genes: ubiE (G6N74_23690, A0A7C9RA85)
  a 2-methoxy-6-(all-trans-polyprenyl)benzene-1,4-diol + S-adenosyl-L-methionine = a 5-methoxy-2-methyl-3-(all-trans-polyprenyl)benzene-1,4-diol + S-adenosyl-L-homocysteine + H(+) [RHEA:28286]
  a 2-demethylmenaquinol + S-adenosyl-L-methionine = a menaquinol + S-adenosyl-L-homocysteine + H(+) [RHEA:42640]
Member: 3-demethylubiquinol 3-O-methyltransferase (EC 2.1.1.64); 2-polyprenyl-6-hydroxyphenol methylase (EC 2.1.1.222). Genes: ubiG (G6N74_28045, A0A7C9RBR7)
  a 3-demethylubiquinol + S-adenosyl-L-methionine = a ubiquinol + S-adenosyl-L-homocysteine + H(+) [RHEA:44380]
  a 3-(all-trans-polyprenyl)benzene-1,2-diol + S-adenosyl-L-methionine = a 2-methoxy-6-(all-trans-polyprenyl)phenol + S-adenosyl-L-homocysteine + H(+) [RHEA:31411]
Other members. Genes: ubiB (G6N74_23695, A0A7C9RAI9), G6N74_02500 (A0A7C9V6L2), G6N74_13220 (A0A7C9V9U3)
